tRNA modification in Candidatus Nitrosopelagicus brevis CN25

Genome GCF_000812185.1 (Nitrososphaerota); 26 of 67 orthologous groups present.

- DusA, tRNA-dihydrouridine synthase (COG0042; EC 1.3.1.91): T478_RS03025 (WP_048105095.1, 321 aa)
  (1) 5,6-dihydrouridine(20) in tRNA + NADP(+) = uridine(20) in tRNA + NADPH + H(+). (2) 5,6-dihydrouridine(20) in tRNA + NAD(+) = uridine(20) in tRNA + NADH + H(+)
- MiaB, tRNA A37 methylthiotransferase MiaB (COG0621; EC 2.8.4.3): T478_RS05040 (WP_048105631.1, 422 aa)
  N(6)-dimethylallyladenosine(37) in tRNA + (sulfur carrier)-SH + AH2 + 2 S-adenosyl-L-methionine = 2-methylsulfanyl-N(6)-dimethylallyladenosine(37) in tRNA + (sulfur carrier)-H + 5'-deoxyadenosine + L-methionine + A + S-adenosyl-L-homocysteine + 2 H(+)
- TsaC, tRNA A37 threonylcarbamoyladenosine synthetase subunit TsaC/SUA5/YrdC (COG0009; EC 2.7.7.87): T478_RS01715 (WP_048104698.1, 199 aa)
  L-threonine + hydrogencarbonate + ATP = L-threonylcarbamoyladenylate + diphosphate + H2O
- TsaD, tRNA A37 threonylcarbamoyltransferase TsaD (COG0533; EC 2.3.1.234): T478_RS06150 (WP_048106084.1, 327 aa)
  L-threonylcarbamoyladenylate + adenosine(37) in tRNA = N(6)-L-threonylcarbamoyladenosine(37) in tRNA + AMP + H(+)
- Bud32, tRNA A37 threonylcarbamoyltransferase component Bud32 (COG3642): T478_RS01100 (WP_048104512.1, 206 aa)
- Pcc1, tRNA A37 threonylcarbamoyladenosine modification (KEOPS) complex,  Pcc1 subunit (COG2892): T478_RS02010 (WP_048104776.1, 81 aa)
- QueC, 7-cyano-7-deazaguanine synthase (queuosine biosynthesis) (COG0603; EC 6.3.4.20): T478_RS00180 (WP_048104286.1, 224 aa)
  7-carboxy-7-carbaguanine + NH4(+) + 2 ATP = 7-cyano-7-carbaguanine + 2 AMP + 2 diphosphate + 2 H(+)
- QueD, 6-pyruvoyl-tetrahydropterin synthase (COG0720; EC 4.1.2.50): T478_RS01370 (WP_048104585.1, 118 aa)
  7,8-dihydroneopterin 3'-triphosphate + H2O = 6-carboxy-5,6,7,8-tetrahydropterin + triphosphate + acetaldehyde + 2 H(+)
- QueE, 7-carboxy-7-deazaguanine synthase NrdG/QueE (COG0602; EC:4.3.99.3): T478_RS04145 (WP_048105435.1, 226 aa)
  6-carboxy-5,6,7,8-tetrahydropterin + H(+) = 7-carboxy-7-carbaguanine + NH4(+)
- CCA1, tRNA nucleotidyltransferase (CCA-adding enzyme) (COG1746; EC 2.7.7.72): T478_RS00045 (WP_048104265.1, 446 aa)
  a tRNA precursor + 2 CTP + ATP = a tRNA with a 3' CCA end + 3 diphosphate
- Gcd14, tRNA A58 N-methylase Trm61 (COG2519; EC 2.1.1.220): T478_RS04140 (WP_048105434.1, 266 aa)
  adenosine(58) in tRNA + S-adenosyl-L-methionine = N(1)-methyladenosine(58) in tRNA + S-adenosyl-L-homocysteine + H(+)
- Pus10, tRNA U54 and U55 pseudouridine synthase Pus10 (COG1258; EC 5.4.99.25): T478_RS05395 (WP_052433901.1, 380 aa)
  uridine(55) in tRNA = pseudouridine(55) in tRNA
- SEN2, tRNA splicing endonuclease subunit SEN34 (COG1676; EC 4.6.1.16): T478_RS02095 (WP_048104802.1, 191 aa), T478_RS04265 (WP_048105457.1, 178 aa)
  pretRNA = a 3'-half-tRNA molecule with a 5'-OH end + a 5'-half-tRNA molecule with a 2',3'-cyclic phosphate end + an intron with a 2',3'-cyclic phosphate and a 5'-hydroxyl terminus
- Tan1, tRNA(Ser,Leu) C12 N-acetylase TAN1, contains THUMP domain (COG1818): T478_RS01710 (WP_048104697.1, 173 aa)
- Tgt, Queuine/archaeosine tRNA-ribosyltransferase (COG0343; EC 2.4.2.29): T478_RS06165 (WP_048106086.1, 504 aa)
  7-aminomethyl-7-carbaguanine + guanosine(34) in tRNA = 7-aminomethyl-7-carbaguanosine(34) in tRNA + guanine
- TiaS, tRNA(Ile2) C34 agmatinyltransferase TiaS (COG1571; EC 6.3.4.22): T478_RS06305 (WP_048106135.1, 439 aa)
  cytidine(34) in tRNA(Ile2) + agmatine + ATP + H2O = 2-agmatinylcytidine(34) in tRNA(Ile2) + AMP + 2 phosphate + 2 H(+)
- TilS, tRNA(Ile)-lysidine synthase TilS/MesJ or tRNA-C32 2-thiocytidine synthase TtcA (COG0037; EC 6.3.4.19;EC 2.8.1.-): T478_RS00575 (WP_238573601.1, 326 aa)
  cytidine(34) in tRNA(Ile2) + L-lysine + ATP = lysidine(34) in tRNA(Ile2) + AMP + diphosphate + H(+)
- Trm5, tRNA-G37 N-methylase Trm5 (COG2520; EC 2.1.1.228): T478_RS05645 (WP_238573570.1, 279 aa)
  guanosine(37) in tRNA + S-adenosyl-L-methionine = N(1)-methylguanosine(37) in tRNA + S-adenosyl-L-homocysteine + H(+)
- Trm7, tRNA-C32/G34 (ribose-2'-O)-methylase Trm7 (COG0293; EC 2.1.1.205): T478_RS05335 (WP_048105756.1, 202 aa)
  cytidine(32)/guanosine(34) in tRNA + 2 S-adenosyl-L-methionine = 2'-O-methylcytidine(32)/2'-O-methylguanosine(34) in tRNA + 2 S-adenosyl-L-homocysteine + 2 H(+)
- Dcm, tRNA-C38 C5-methylase DNMT2/TRDMT1 (COG0270; EC 2.1.1.204): T478_RS06880 (WP_052433942.1, 360 aa)
  cytidine(38) in tRNA + S-adenosyl-L-methionine = 5-methylcytidine(38) in tRNA + S-adenosyl-L-homocysteine + H(+)
- CmoB, tRNA-U34 carboxymethyltransferase CmoB (COG0500; EC 2.5.1.-): T478_RS04340 (WP_048105470.1, 249 aa)
- CmoM, tRNA-U34 5-carboxymethoxyuridine methylase CmoM (COG2227; EC:2.1.1.-): T478_RS00950 (WP_160271561.1, 253 aa)
- Trm1, tRNA-G26 N,N-dimethylase Trm1 (COG1867; EC 2.1.1.216): T478_RS05330 (WP_048105755.1, 378 aa)
  guanosine(26) in tRNA + 2 S-adenosyl-L-methionine = N(2)-dimethylguanosine(26) in tRNA + 2 S-adenosyl-L-homocysteine + 2 H(+)
- TruB, tRNA-U55 pseudouridine synthase TruB (COG0130; EC 5.4.99.25): T478_RS05450 (WP_048105803.1, 331 aa)
  uridine(55) in tRNA = pseudouridine(55) in tRNA
- TruD, tRNA(Glu) U13 pseudouridine synthase TruD (COG0585; EC 5.4.99.27): T478_RS02520 (WP_048104927.1, 398 aa)
  uridine(13) in tRNA = pseudouridine(13) in tRNA
- Tyw1, Wyosine [tRNA(Phe)-imidazoG37] synthetase (COG0731; EC 4.1.3.44): T478_RS01110 (WP_048104515.1, 339 aa)
  N(1)-methylguanosine(37) in tRNA(Phe) + pyruvate + S-adenosyl-L-methionine = 4-demethylwyosine(37) in tRNA(Phe) + 5'-deoxyadenosine + L-methionine + CO2 + H2O
Not found in this genome: MiaA (COG0324), MiaE (COG4445), TsaB (COG1214), TsaE (COG0802), TcdA (COG1179), Trm11 (COG1041), TrmB (COG0220), TrmD (COG0336), MnmA (COG0482), MnmC (COG4121), MnmE (COG0486), MnmG (COG0445), PcnB (COG0617), QueA (COG0809), QueFC (COG0780), QueG (COG1600), Cgi121 (COG1617), SelU (COG2603), SpoU (COG0566), TadA (COG0590), RluF (COG1187), Thg1 (COG4021), TmcA (COG1444), TmcAL (COG1323), Trl1 (COG5324), Trm4 (COG0144), TrmA (COG2265), TrmFO (COG1206), TrmJ (COG0565), TapT (COG1187), TrmK (COG2384), TrmL (COG0219), TrmN6 (COG4123), TrmO (COG1720), TrmR (COG4122), TrmY (COG1901), Trm10 (COG2419), Trm14 (COG0116), TruA (COG0101), Tyw3 (COG1590),  (COG2117)
